Organism: Setaria italica
Source: MapMan bin assignment (PLAZA 5.0)

Genes assigned to this bin (2):
- Seita.7G290700
- Seita.7G290800

MapMan bin: Coenzyme metabolism > tetrahydrofolate metabolism > tetrahydrofolate (THF) interconversions > 5,10-methenyl-THF synthetase
Identifier: 7.5.7.3
Parent bin: Coenzyme metabolism > tetrahydrofolate metabolism > tetrahydrofolate (THF) interconversions
